One subsystem of 485880.11 (emmamglass/ProbioticsAndWomensHealth), a genome-scale metabolic model of Pseudomonas kurunegalensis: 21 reactions and 40 genes.
The model file names no subsystems; reactions are grouped by the subsystem or pathway that their identifiers have in BiGG, VMH, KEGG or MetaCyc, so a group may be only a fragment of its pathway.
The model names genes by KEGG entries, such as ppg:PputGB1_1692. These are probably homologs, not this organism's own genes.

- NAD + NADPH ⇌ NADH + NADP in the cytosol. Nad(P)(+) Transhydrogenase (B-Specific) (EC 1.6.1.1, 1.6.1.2, 1.6.1.3), encoded by ppg:PputGB1_1692 or ppu:PP_0155 or ppg:PputGB1_0173 or pput:L483_00430.
- Methylitaconate ⇌ Dimethylmaleic acid in the cytosol. Methylitaconate delta2-delta3-isomerase (EC 5.3.3.6), encoded by dku:Desku_3124.
- H2O + NAD → AMP + 2 H+ + Nicotinamide ribonucleotide in the cytosol. NAD diphosphatase (EC 3.6.1.22, 3.6.1.9), encoded by ppun:PP4_41110 or dpy:BA022_01770 or pgv:SL003B_4283 or mmal:CKJ54_18970 or ppuh:B479_17085.
- Nicotinamide ribonucleotide + H2O ⇌ Phosphate + N-Ribosylnicotinamide in the cytosol. Nicotinamide ribonucleotide phosphohydrolase (EC 3.1.3.5), encoded by dba:Dbac_1176 or ppf:Pput_0274 or ppg:PputGB1_2015 or ppg:PputGB1_1174 or hip:CGSHiEE_04680.
- N-Ribosylnicotinamide + Phosphate ⇌ Nicotinamide + H+ + Ribose 1-phosphate in the cytosol. N-Ribosylnicotinamide:orthophosphate ribosyltransferase (EC 2.4.2.1), encoded by ols:Olsu_1422.
- H2O + Nicotinamide ⇌ NH3 + Niacin in the cytosol. Nicotinamidase (EC 3.5.1.19, 3.5.1.4), encoded by tbs:A3L01_00725 or bage:BADSM9389_24880 or mmin:MMIN_37020 or chrm:FYK34_01760 or cprv:CYPRO_1840.
- Nicotinate D-ribonucleoside + Phosphate ⇌ Niacin + H+ + Ribose 1-phosphate in the cytosol. Nicotinate D-ribonucleoside:orthophosphate ribosyltransferase (EC 2.4.2.1), encoded by ols:Olsu_1422.
- 2 Ferricytochrome + H2O + Niacin ⇌ 2 Ferrocytochrome + 6-Hydroxynicotinate + 2 H+ in the cytosol. nicotinate:cytochrome 6-oxidoreductase (hydroxylating) (EC 1.17.2.1), encoded by pud:G9Q38_13520 or mno:Mnod_8451.
- PPi + Nicotinate ribonucleotide ⇌ PRPP + Niacin in the cytosol. Nicotinate Phosphoribosyltransferase (EC 2.4.2.11), encoded by ppun:PP4_49370 or aaxa:NCTC10138_01451.
- H2O + N-Ribosylnicotinamide → beta-D-Ribofuranose + H+ + Nicotinamide in the cytosol. N-ribosylnicotinamide ribohydrolase (EC 3.2.2.-, 3.2.2.1), encoded by pmon:X969_08420 or ppt:PPS_2027.
- ATP + N-Ribosylnicotinamide ⇌ ADP + H+ + Nicotinamide ribonucleotide in the cytosol. ATP:N-ribosylnicotinamide 5'-phosphotransferase (EC 2.7.1.22), encoded by acy:Anacy_0054.
- H2O + Nicotinamide ribonucleotide ⇌ NH3 + Nicotinate ribonucleotide in the cytosol. Nicotinamide-D-ribonucleotide amidohydrolase (EC 3.5.1.42), encoded by ppx:T1E_4979 or pput:L483_11715.
- Nicotinate ribonucleotide + H2O → Phosphate + Nicotinate D-ribonucleoside in the cytosol. Nicotinate D-ribonucleotide phosphohydrolase (EC 3.1.3.5), encoded by dba:Dbac_1176 or ppf:Pput_0274 or ppg:PputGB1_2015 or ppg:PputGB1_1174 or hip:CGSHiEE_04680.
- ATP + Nicotinate ribonucleotide → PPi + Deamido-NAD in the cytosol. Atp:Nicotinamide-Nucleotide Adenylyltransferase, Nucleus (EC 2.7.7.1, 2.7.7.18), encoded by gdj:Gdia_1083 or acy:Anacy_0054 or ppb:PPUBIRD1_4593.
- Deamido-NAD + H2O + ATP + L-Glutamine → NAD + PPi + AMP + L-Glutamate + 2 H+ in the cytosol. Nad(+) Synthase (Glutamine-Hydrolysing) (EC 6.3.5.1), encoded by lhk:LHK_01269 or sdf:ACG33_11970.
- H2O + Deamido-NAD ⇌ AMP + 2 H+ + Nicotinate ribonucleotide in the cytosol. Deamino-NAD+ nucleotidohydrolase (EC 3.6.1.22, 3.6.1.9), encoded by ppun:PP4_41110 or dpy:BA022_01770 or pgv:SL003B_4283 or mmal:CKJ54_18970 or ppuh:B479_17085.
- ATP + NH3 + Deamido-NAD → NAD + PPi + AMP + 2 H+ in the cytosol. Nad(+) Synthetase (EC 6.3.1.5, 6.3.5.1), encoded by pput:L483_29490.
- ATP + Nicotinamide ribonucleotide ⇌ NAD + PPi in the cytosol. Atp:Nicotinamide-Nucleotide Adenylyltransferase, Nucleus (EC 2.7.7.1, 2.7.7.18), encoded by gdj:Gdia_1083 or acy:Anacy_0054 or ppb:PPUBIRD1_4593.
- O2 + L-Aspartate → H2O2 + Iminoaspartate in the cytosol. L-Aspartate Oxidase (EC 1.4.3.16), encoded by ppu:PP_1426.
- Iminoaspartate + Glycerone-phosphate → Quinolinate + 2 H2O + Phosphate + H+ in the cytosol. Quinolinate Synthase (EC 2.5.1.72), encoded by ppg:PputGB1_4187 or saga:M5M_19155.
- ATP + NAD ⇌ NADP + ADP + H+ in the cytosol. Rxnbwi-19.X (EC 2.7.1.23), encoded by reh:H16_B0143 or ppun:PP4_38230.

Genes: ols:Olsu_1422, tbs:A3L01_00725, bage:BADSM9389_24880, mmin:MMIN_37020, chrm:FYK34_01760, cprv:CYPRO_1840, ppg:PputGB1_1692, ppu:PP_0155, ppg:PputGB1_0173, pput:L483_00430, dba:Dbac_1176, ppf:Pput_0274, ppg:PputGB1_2015, ppg:PputGB1_1174, hip:CGSHiEE_04680, pmon:X969_08420, ppt:PPS_2027, dku:Desku_3124, ppg:PputGB1_4187, saga:M5M_19155, pud:G9Q38_13520, mno:Mnod_8451, ppx:T1E_4979, pput:L483_11715, lhk:LHK_01269, sdf:ACG33_11970, gdj:Gdia_1083, acy:Anacy_0054, ppb:PPUBIRD1_4593, ppun:PP4_41110, dpy:BA022_01770, pgv:SL003B_4283, mmal:CKJ54_18970, ppuh:B479_17085, ppu:PP_1426, reh:H16_B0143, ppun:PP4_38230, pput:L483_29490, ppun:PP4_49370, aaxa:NCTC10138_01451

Subsystem: Nicotinate and nicotinamide metabolism